Organism: Oryza sativa ssp. indica
Source: MapMan bin assignment (PLAZA 5.0)

Genes assigned to this bin (2):
- OsR498G0102506900.01
- OsR498G0102506700.01

MapMan bin: Protein biosynthesis > ribosome biogenesis > large ribosomal subunit (LSU) > LSU proteome > component RPL5
Identifier: 17.1.2.1.3
Parent bin: Protein biosynthesis > ribosome biogenesis > large ribosomal subunit (LSU) > LSU proteome
